Fructose and mannose metabolism in Nocardia puris NBRC 108233
Subsystem of EMBL GEMs Nocardia puris NBRC 108233, a genome-scale metabolic model of Nocardia puris NBRC 108233. It holds 3 reactions and 2 genes.
The model file names no subsystems; reactions are grouped by the subsystem or pathway that their identifiers have in BiGG, VMH, KEGG or MetaCyc, so a group may be only a fragment of its pathway.

1. D Fructose 1 phosphate D glyceraldehyde 3 phosphate lyase (FBA2), EC 4.1.2.13
   D-Fructose 1-phosphate ⇌ Dihydroxyacetone phosphate + D-Glyceraldehyde  (cytosol)

2. Mannose 1 phosphate guanylyltransferase (MAN1PT), EC 2.7.7.13
   GTP + H+ + D-Mannose 1-phosphate → GDP-D-mannose + Diphosphate  (cytosol)
   Genes: WP_067511009.1

3. D sorbitol dehydrogenase  D fructose producing (SBTD_D2), EC 1.1.1.15
   NAD+ + D-Sorbitol → D-Fructose + H+ + NADH  (cytosol)
   Genes: WP_067510351.1